L-tryptophan biosynthesis in Secundilactobacillus pentosiphilus

Class: Amino-acid biosynthesis. Proteins placed by automatic annotation (unreviewed entries).

Sub-pathway: L-tryptophan from chorismate
Step 2 of 5: anthranilate phosphoribosyltransferase (EC 2.4.2.18). Genes: trpD (IWT140_01078, A0A1Z5INY5)
  N-(5-phospho-beta-D-ribosyl)anthranilate + diphosphate = 5-phospho-alpha-D-ribose 1-diphosphate + anthranilate [RHEA:11768]
Step 3 of 5: phosphoribosylanthranilate isomerase (EC 5.3.1.24). Genes: trpF (IWT140_01080, A0A1Z5IP48)
  N-(5-phospho-beta-D-ribosyl)anthranilate = 1-(2-carboxyphenylamino)-1-deoxy-D-ribulose 5-phosphate [RHEA:21540]
Step 4 of 5: indole-3-glycerol-phosphate synthase (EC 4.1.1.48). Genes: trpC (IWT140_01079, A0A1Z5IP06)
  1-(2-carboxyphenylamino)-1-deoxy-D-ribulose 5-phosphate + H(+) = (1S,2R)-1-C-(indol-3-yl)glycerol 3-phosphate + CO2 + H2O [RHEA:23476]
Step 5 of 5: tryptophan synthase (EC 4.2.1.20). Genes: trpB (IWT140_01081, A0A1Z5INZ1), trpA (IWT140_01082, A0A1Z5IPC7)
  (1S,2R)-1-C-(indol-3-yl)glycerol 3-phosphate + L-serine = D-glyceraldehyde 3-phosphate + L-tryptophan + H2O [RHEA:10532]
